S-adenosyl-L-methionine biosynthesis in Thermomicrobium roseum DSM 5159

Class: Amino-acid biosynthesis. Proteins placed by automatic annotation (unreviewed entries).

Sub-pathway: S-adenosyl-L-methionine from L-methionine
Step 1 of 1: methionine adenosyltransferase (EC 2.5.1.6). Genes: metK (trd_0917, B9KZS3)
  L-methionine + ATP + H2O = S-adenosyl-L-methionine + phosphate + diphosphate [RHEA:21080]
